Organism: Paenibacillus pasadenensis. Proteins placed by automatic annotation (unreviewed entries).

Sub-pathway: sulfite from sulfate
Step 1 of 3: sulfate adenylyltransferase (EC 2.7.7.4). Genes: sat (B8V81_2613, A0A2N5N1H6)
  sulfate + ATP + H(+) = adenosine 5'-phosphosulfate + diphosphate [RHEA:18133]

Pathway: hydrogen sulfide biosynthesis (sulfur metabolism) in Paenibacillus pasadenensis.
